Organism: Marinococcus luteus. Proteins placed by automatic annotation (unreviewed entries).

Sub-pathway: 4-methyl-5-(2-phosphoethyl)-thiazole from 5-(2-hydroxyethyl)-4-methylthiazole
Step 1 of 1: hydroxyethylthiazole kinase (EC 2.7.1.50). Genes: thiM (SAMN05421781_1204, A0A1H2T298)
  5-(2-hydroxyethyl)-4-methylthiazole + ATP = 4-methyl-5-(2-phosphooxyethyl)-thiazole + ADP + H(+) [RHEA:24212]

Sub-pathway: thiamine phosphate from 4-amino-2-methyl-5-diphosphomethylpyrimidine and 4-methyl-5-(2-phosphoethyl)-thiazole
Step 1 of 1: thiamine phosphate synthase (EC 2.5.1.3). Genes: thiE (SAMN05421781_1203, A0A1H2T3F0)
  2-(2-carboxy-4-methylthiazol-5-yl)ethyl phosphate + 4-amino-2-methyl-5-(diphosphooxymethyl)pyrimidine + 2 H(+) = thiamine phosphate + CO2 + diphosphate [RHEA:47848]
  4-methyl-5-(2-phosphooxyethyl)-thiazole + 4-amino-2-methyl-5-(diphosphooxymethyl)pyrimidine + H(+) = thiamine phosphate + diphosphate [RHEA:22328]
  2-[(2R,5Z)-2-carboxy-4-methylthiazol-5(2H)-ylidene]ethyl phosphate + 4-amino-2-methyl-5-(diphosphooxymethyl)pyrimidine + 2 H(+) = thiamine phosphate + CO2 + diphosphate [RHEA:47844]

Sub-pathway: thiamine diphosphate from thiamine phosphate
Step 1 of 1: thiamine-phosphate kinase (EC 2.7.4.16). Genes: thiL (SAMN05421781_3034, A0A1H2Y899)
  thiamine phosphate + ATP = thiamine diphosphate + ADP [RHEA:15913]

Not placed at a step:
Member: glycine oxidase (EC 1.4.3.19). Genes: SAMN05421781_1219 (A0A1H2T316)
  glycine + O2 + H2O = glyoxylate + H2O2 + NH4(+) [RHEA:11532]
Member: tRNA uracil 4-sulfurtransferase (EC 2.8.1.4). Genes: thiI (SAMN05421781_2187, A0A1H2VPS3)
  [ThiI sulfur-carrier protein]-S-sulfanyl-L-cysteine + a uridine in tRNA + 2 reduced [2Fe-2S]-[ferredoxin] + ATP + H(+) = [ThiI sulfur-carrier protein]-L-cysteine + a 4-thiouridine in tRNA + 2 oxidized [2Fe-2S]-[ferredoxin] + AMP + diphosphate [RHEA:24176]
  [ThiS sulfur-carrier protein]-C-terminal Gly-Gly-AMP + S-sulfanyl-L-cysteinyl-[cysteine desulfurase] + AH2 = [ThiS sulfur-carrier protein]-C-terminal-Gly-aminoethanethioate + L-cysteinyl-[cysteine desulfurase] + A + AMP + 2 H(+) [RHEA:43340]
Member: thiazole synthase (EC 2.8.1.10). Genes: thiG (SAMN05421781_1217, A0A1H2T4H7)
  [ThiS sulfur-carrier protein]-C-terminal-Gly-aminoethanethioate + 2-iminoacetate + 1-deoxy-D-xylulose 5-phosphate = [ThiS sulfur-carrier protein]-C-terminal Gly-Gly + 2-[(2R,5Z)-2-carboxy-4-methylthiazol-5(2H)-ylidene]ethyl phosphate + 2 H2O + H(+) [RHEA:26297]
Member: aminopyrimidine aminohydrolase (EC 3.5.99.2). Genes: SAMN05421781_1277 (A0A1H2T7R9), SAMN05421781_1974 (A0A1H2V8F6)
  4-amino-5-aminomethyl-2-methylpyrimidine + H2O = 4-amino-5-hydroxymethyl-2-methylpyrimidine + NH4(+) [RHEA:31799]
  thiamine + H2O = 5-(2-hydroxyethyl)-4-methylthiazole + 4-amino-5-hydroxymethyl-2-methylpyrimidine + H(+) [RHEA:17509]

Pathway: thiamine diphosphate biosynthesis (cofactor biosynthesis) in Marinococcus luteus.
